Organism: Saccharum spontaneum
Source: MapMan bin assignment (PLAZA 5.0)

Genes assigned to this bin (5):
Sspon.05G0009730-4D, Sspon.06G0007740-2B, Sspon.05G0009730-3C, Sspon.06G0006290-2C, Sspon.06G0006290-3D

MapMan bin: Secondary metabolism > betaines > glycinebetaine biosynthesis > betaine-aldehyde dehydrogenase
Identifier: 9.3.1.2
Parent bin: Secondary metabolism > betaines > glycinebetaine biosynthesis
